CTP biosynthesis via de novo pathway in Burkholderia cenocepacia J2315

Class: Pyrimidine metabolism. Proteins placed by automatic annotation (unreviewed entries).

Sub-pathway: UDP from UMP (UMPK route)
Step 1 of 1: UMP kinase (EC 2.7.4.22). Genes: pyrH (BCAL2089, B4ECM9)
  UMP + ATP = UDP + ADP [RHEA:24400]
